Protein homeostasis > proteolysis > cysteine-type peptidase activities > C15-class pyrrolidone-carboxylate peptidase
Brassica napus, MapMan bin assignment (PLAZA 5.0)

Identifier: 19.4.1.4
Parent bin: Protein homeostasis > proteolysis > cysteine-type peptidase activities

Genes assigned to this bin (7):
A07p13890, A09p18930, A09p41190, C05p22740, C07p20440, C08p21890, C09p23760
